Nitrate reduction (denitrification) in Achromobacter arsenitoxydans SY8

Class: Nitrogen metabolism. Proteins placed by automatic annotation (unreviewed entries).

Sub-pathway: dinitrogen from nitrate
Step 2 of 4: nitrite reductase (NO-forming) (EC 1.7.2.1). Genes: KYC_10256 (H0F5K8)
  nitric oxide + Fe(III)-[cytochrome c] + H2O = Fe(II)-[cytochrome c] + nitrite + 2 H(+) [RHEA:15233]
Step 4 of 4: nitrous-oxide reductase (EC 1.7.2.4). Genes: nosZ (KYC_21059, H0FBQ5)
  N2 + 2 Fe(III)-[cytochrome c] + H2O = nitrous oxide + 2 Fe(II)-[cytochrome c] + 2 H(+) [RHEA:43108]
